Protein glycosylation in Candidatus Methanobinarius endosymbioticus

Class: Protein modification. Proteins placed by automatic annotation (unreviewed entries).

Other members. Genes: ALNOE001_14130 (A0A366MAI5)
